Pathway: Monobactam biosynthesis - Methylorubrum extorquens DM4
KEGG pathway mdi00261
Organism: Methylorubrum extorquens DM4 (Prokaryotes > Bacteria > Alphaproteobacteria > Methylorubrum)
Derived from the reference map by orthology, which does not show that the pathway is active here.
Class: Metabolism > Biosynthesis of other secondary metabolites

[Reactions]
  L-Aspartate => 4-Phospho-L-aspartate. ATP + L-Aspartate <=> ADP + 4-Phospho-L-aspartate (R00480, EC 2.7.2.4). Catalysed by aspartate kinase: ask (METDI1104).
  Sulfate => Adenylyl sulfate. ATP + Sulfate <=> Diphosphate + Adenylyl sulfate (R00529, EC 2.7.7.4). Catalysed by sulfate adenylyltransferase subunit 1: cysN (METDI3009); sulfate adenylyltransferase subunit 2: cysD (METDI3010).
  Pyruvate + L-Aspartate 4-semialdehyde => (2S,4S)-4-Hydroxy-2,3,4,5-tetrahydrodipicolinate. L-Aspartate 4-semialdehyde + Pyruvate <=> (2S,4S)-4-Hydroxy-2,3,4,5-tetrahydrodipicolinate + H2O (R10147, EC 4.3.3.7). Catalysed by 4-hydroxy-tetrahydrodipicolinate synthase: METDI0677, dapA (METDI3978).
  (2S,4S)-4-Hydroxy-2,3,4,5-tetrahydrodipicolinate => 2,3,4,5-Tetrahydrodipicolinate. 2,3,4,5-Tetrahydrodipicolinate + NAD+ + H2O <=> (2S,4S)-4-Hydroxy-2,3,4,5-tetrahydrodipicolinate + NADH + H+ (R04198, EC 1.17.1.8). Catalysed by 4-hydroxy-tetrahydrodipicolinate reductase: dapB (METDI3235).
  (2S,4S)-4-Hydroxy-2,3,4,5-tetrahydrodipicolinate => 2,3,4,5-Tetrahydrodipicolinate. 2,3,4,5-Tetrahydrodipicolinate + NADP+ + H2O <=> (2S,4S)-4-Hydroxy-2,3,4,5-tetrahydrodipicolinate + NADPH + H+ (R04199, EC 1.17.1.8). Catalysed by 4-hydroxy-tetrahydrodipicolinate reductase: dapB.

[Other genes on the map]
  asdB (METDI3465): aspartate-semialdehyde dehydrogenase [K00133; EC 1.2.1.11]
